Peptidoglycan biosynthesis in Glaciecola punicea ACAM 611

Class: Cell wall biogenesis. Proteins placed by automatic annotation (unreviewed entries).

Member: D-alanine--D-alanine ligase (EC 6.3.2.4). Genes: ddl (GPUN_2278, H5TDL6)
  2 D-alanine + ATP = D-alanyl-D-alanine + ADP + phosphate + H(+) [RHEA:11224]
Member: UDP-N-acetylmuramate dehydrogenase (EC 1.3.1.98). Genes: murB (GPUN_2921, H5TFF7)
  UDP-N-acetyl-alpha-D-muramate + NADP(+) = UDP-N-acetyl-3-O-(1-carboxyvinyl)-alpha-D-glucosamine + NADPH + H(+) [RHEA:12248]
Member: UDP-N-acetylmuramoyl-L-alanine--D-glutamate ligase (EC 6.3.2.9). Genes: murD (GPUN_2274, H5TDL2)
  UDP-N-acetyl-alpha-D-muramoyl-L-alanine + D-glutamate + ATP = UDP-N-acetyl-alpha-D-muramoyl-L-alanyl-D-glutamate + ADP + phosphate + H(+) [RHEA:16429]
Member: UDP-N-acetylglucosamine 1-carboxyvinyltransferase (EC 2.5.1.7). Genes: murA (GPUN_0470, H5T8H6)
  phosphoenolpyruvate + UDP-N-acetyl-alpha-D-glucosamine = UDP-N-acetyl-3-O-(1-carboxyvinyl)-alpha-D-glucosamine + phosphate [RHEA:18681]
Member: UDP-N-acetylmuramate--L-alanine ligase (EC 6.3.2.8). Genes: murC (GPUN_2277, H5TDL5)
  UDP-N-acetyl-alpha-D-muramate + L-alanine + ATP = UDP-N-acetyl-alpha-D-muramoyl-L-alanine + ADP + phosphate + H(+) [RHEA:23372]
Member: peptidoglycan glycosyltransferase (EC 2.4.99.28). Genes: mrcB (GPUN_0023, H5T7A0), mrdB (GPUN_1124, H5TAC7), ftsW (GPUN_2275, H5TDL3), mrcA (GPUN_2816, H5TF03)
  [GlcNAc-(1->4)-Mur2Ac(oyl-L-Ala-gamma-D-Glu-L-Lys-D-Ala-D-Ala)](n)-di-trans,octa-cis-undecaprenyl diphosphate + beta-D-GlcNAc-(1->4)-Mur2Ac(oyl-L-Ala-gamma-D-Glu-L-Lys-D-Ala-D-Ala)-di-trans,octa-cis-undecaprenyl diphosphate = [GlcNAc-(1->4)-Mur2Ac(oyl-L-Ala-gamma-D-Glu-L-Lys-D-Ala-D-Ala)](n+1)-di-trans,octa-cis-undecaprenyl diphosphate + di-trans,octa-cis-undecaprenyl diphosphate + H(+) [RHEA:23708]
Member: UDP-N-acetylmuramoyl-tripeptide--D-alanyl-D-alanine ligase (EC 6.3.2.10). Genes: murF (GPUN_2272, H5TDL0)
  D-alanyl-D-alanine + UDP-N-acetyl-alpha-D-muramoyl-L-alanyl-gamma-D-glutamyl-meso-2,6-diaminopimelate + ATP = UDP-N-acetyl-alpha-D-muramoyl-L-alanyl-gamma-D-glutamyl-meso-2,6-diaminopimeloyl-D-alanyl-D-alanine + ADP + phosphate + H(+) [RHEA:28374]
Member: phospho-N-acetylmuramoyl-pentapeptide-transferase (EC 2.7.8.13). Genes: mraY (GPUN_2273, H5TDL1)
  UDP-N-acetyl-alpha-D-muramoyl-L-alanyl-gamma-D-glutamyl-meso-2,6-diaminopimeloyl-D-alanyl-D-alanine + di-trans,octa-cis-undecaprenyl phosphate = di-trans,octa-cis-undecaprenyl diphospho-N-acetyl-alpha-D-muramoyl-L-alanyl-D-glutamyl-meso-2,6-diaminopimeloyl-D-alanyl-D-alanine + UMP [RHEA:28386]
Member: undecaprenyldiphospho-muramoylpentapeptide beta-N-acetylglucosaminyltransferase (EC 2.4.1.227). Genes: murG (GPUN_2276, H5TDL4)
  di-trans,octa-cis-undecaprenyl diphospho-N-acetyl-alpha-D-muramoyl-L-alanyl-D-glutamyl-meso-2,6-diaminopimeloyl-D-alanyl-D-alanine + UDP-N-acetyl-alpha-D-glucosamine = di-trans,octa-cis-undecaprenyl diphospho-[N-acetyl-alpha-D-glucosaminyl-(1->4)]-N-acetyl-alpha-D-muramoyl-L-alanyl-D-glutamyl-meso-2,6-diaminopimeloyl-D-alanyl-D-alanine + UDP + H(+) [RHEA:31227]
Other members. Genes: mviN (GPUN_0282, H5T803), mrdA (GPUN_1123, H5TAC6), dacA (GPUN_1127, H5TAD0), ftsI (GPUN_2270, H5TDK8), murE (GPUN_2271, H5TDK9)
